MapMan bin: Protein homeostasis > ubiquitin-proteasome system > ubiquitin-fold protein conjugation > Cullin-based ubiquitylation complexes > SKP1-CUL1-FBX (SCF) E3 ubiquitin ligase complexes > F-BOX substrate adaptor activities > substrate adaptor (RAE-like)
Species: Calamus simplicifolius
Database: MapMan bin assignment (PLAZA 5.0)
Identifier: 19.2.2.8.1.4.4
Parent bin: Protein homeostasis > ubiquitin-proteasome system > ubiquitin-fold protein conjugation > Cullin-based ubiquitylation complexes > SKP1-CUL1-FBX (SCF) E3 ubiquitin ligase complexes > F-BOX substrate adaptor activities

Genes assigned to this bin (5):
CALSI_Maker00000777 CALSI_Maker00010061 CALSI_Maker00019099 CALSI_Maker00022624 CALSI_Maker00025339
